L-serine biosynthesis in Saonia flava

Class: Amino-acid biosynthesis. Proteins placed by automatic annotation (unreviewed entries).

Sub-pathway: L-serine from 3-phospho-D-glycerate
Step 1 of 3: phosphoglycerate dehydrogenase (EC 1.1.1.95); 2-oxoglutarate reductase (EC 1.1.1.399). Genes: GGR42_002481 (A0A846QYJ4)
  (2R)-3-phosphoglycerate + NAD(+) = 3-phosphooxypyruvate + NADH + H(+) [RHEA:12641]
  (R)-2-hydroxyglutarate + NAD(+) = 2-oxoglutarate + NADH + H(+) [RHEA:49612]
Step 2 of 3: phosphoserine transaminase (EC 2.6.1.52). Genes: serC (GGR42_000206, A0A846QXA8)
  O-phospho-L-serine + 2-oxoglutarate = 3-phosphooxypyruvate + L-glutamate [RHEA:14329]
  4-(phosphooxy)-L-threonine + 2-oxoglutarate = (R)-3-hydroxy-2-oxo-4-phosphooxybutanoate + L-glutamate [RHEA:16573]
